Amino acids and related molecules in Seinonella peptonophila DSM 44666
Subsystem of EMBL GEMs Seinonella peptonophila DSM 44666, a genome-scale metabolic model of Seinonella peptonophila DSM 44666. It holds 27 reactions and 23 genes.
The model file names no subsystems; reactions are grouped by the subsystem or pathway that their identifiers have in BiGG, VMH, KEGG or MetaCyc, so a group may be only a fragment of its pathway.

reaction | equation | compartment | EC | gene rule | PMID
Tetrahydrodipicolinate acetyltransferase | Acetyl-CoA + H2O + 2,3,4,5-Tetrahydrodipicolinate -> CoA + N Acetyl L 2 amino 6 oxopimelate | cytosol | 2.3.1.-, 2.3.1.89 | WP_073155562.1 | -
Acetyl L L diaminopimelate aminotransferase | L-Glutamate + N Acetyl L 2 amino 6 oxopimelate -> 2-Oxoglutarate + N6 Acetyl LL 2 6 diaminopimelate | cytosol | - | - | -
N6 acetyl LL 2 6 diaminoheptanedioate amidohydrolase | H2O + N6 Acetyl LL 2 6 diaminopimelate <-> LL-2,6-Diaminoheptanedioate + Acetate | cytosol | - | WP_073155553.1 | -
Ornithine transaminase | 2-Oxoglutarate + L Ornithine -> L-Glutamate + L-Glutamate 5-semialdehyde | cytosol | 2.6.1.13 | WP_073154170.1 | -
Histidinol phosphate transaminase | L-Glutamate + 3-(Imidazol-4-yl)-2-oxopropyl phosphate -> 2-Oxoglutarate + H+ + L-Histidinol phosphate | cytosol | 2.6.1.9 | WP_073152701.1 or WP_073154712.1 | -
Ornithine transacetylase | N2-Acetyl-L-ornithine + L-Glutamate <-> N-Acetyl-L-glutamate + L Ornithine | cytosol | 2.3.1.35 | WP_073154742.1 | -
Ornithine carbamoyltransferase | Carbamoyl phosphate + L Ornithine <-> L-Citrulline + H+ + Phosphate | cytosol | 2.1.3.3 | WP_073154739.1 | -
Arginase | L-Arginine + H2O -> Urea + L Ornithine | cytosol | 3.5.3.1 | WP_073155010.1 | -
Dihydroxy acid dehydratase  2 3 dihydroxy 3 methylpentanoate | (R)-2,3-Dihydroxy-3-methylpentanoate -> H2O + R 2 Oxo 3 methylpentanoate | cytosol | - | WP_073152623.1 | -
Isoleucine dehydrogenase | H2O + L-Isoleucine + NAD+ <-> H+ + NADH + Ammonium + R 2 Oxo 3 methylpentanoate | cytosol | 1.4.1.20, 1.4.1.9 | WP_073151483.1 | -
2 3 diketo 5 methylthiopentyl 1 phosphate enolase | 2,3-diketo-5-methylthio-1-phosphopentane <-> H+ + 2 hydroxy 3 keto 5 methylthiopentenyl 1 phosphate | cytosol | 3.1.3.77, 5.3.2.5 | WP_073155331.1 | -
2 hydroxy 3 keto 5 methylthiopentenyl 1 phosphate phophatase | H2O + 2 hydroxy 3 keto 5 methylthiopentenyl 1 phosphate -> H+ + Phosphate + 1 2 dihydroxy 3 keto 5 methylthiopentene | cytosol | - | WP_073155332.1 | -
3 hydroxyisobutyrate dehydrogenase | NAD+ + 3-Hydroxy-2-methylpropanoate -> H+ + NADH + 2R 2 Methyl 3 oxopropanoate | cytosol | - | - | -
Imidazole glycerol 3 phosphate synthase | L-Glutamine + 5-[(5-phospho-1-deoxyribulos-1-ylamino)methylideneamino]-1-(5-phosphoribosyl)imidazole-4-carboxamide -> 5-Amino-1-(5-Phospho-D-ribosyl)imidazole-4-carboxamide + D-erythro-1-(Imidazol-4-yl)glycerol 3-phosphate + L-Glutamate + 2 H+ | cytosol | 2.4.2.-, 4.1.3.-, 4.3.2. | WP_073154710.1 | -
Imidazoleglycerol phosphate dehydratase | D-erythro-1-(Imidazol-4-yl)glycerol 3-phosphate + H+ -> H2O + 3-(Imidazol-4-yl)-2-oxopropyl phosphate | cytosol | 4.2.1.19 | WP_073154713.1 | -
Imidazolonepropionase | H2O + 4-Imidazolone-5-propanoate -> N-Formimidoyl-L-glutamate | cytosol | 3.5.2, 3.5.2.7 | WP_073154188.1 | -
Formimidoylglutamase | H2O + N-Formimidoyl-L-glutamate -> L-Glutamate + Formamide | cytosol | 3.5.3.8 | WP_073154187.1 | -
Methylmalonate semialdehyde dehydrogenase  acylating | CoA + NAD+ + S Methylmalonate semialdehyde -> CO2 + NADH + Propanoyl-CoA | cytosol | - | WP_073156780.1 | -
Phosphoribosyl AMP cyclohydrolase | H+ + H2O + 1-(5-Phosphoribosyl)-AMP -> 1-(5-Phosphoribosyl)-5-[(5-phosphoribosylamino)methylideneamino]imidazole-4-carboxamide | cytosol | 3.5.4.19 | WP_073154709.1 | -
5 deoxyribos 5 ylhomocysteinase | H2O + S-Ribosyl-L-homocysteine -> L-Homocysteine + D-Ribose | cytosol | 4.4.1.21 | - | -
O succinylhomoserine lyase  methanethiol | O-Succinyl-L-homoserine + Methanethiol -> H+ + L-Methionine + Succinate | cytosol | 4.2.99.9 | WP_073153875.1 | -
L methionine R oxide  H2O2 | Hydrogen peroxide + L-Methionine -> H2O + L methionine R oxide | cytosol | - | WP_073154214.1 | -
L methionine R oxide reductase  trdrd | Reduced thioredoxin + L methionine R oxide -> H2O + L-Methionine + Oxidized thioredoxin | cytosol | - | WP_073154214.1 | -
L methionine S oxide reductase  H2O2 | Hydrogen peroxide + L-Methionine -> H2O + L Methionine S oxide | cytosol | - | WP_073158394.1 | -
L methionine S oxide reductase  trdrd | Reduced thioredoxin + L Methionine S oxide -> H2O + L-Methionine + Oxidized thioredoxin | cytosol | 1.8.4.13, 1.8.4.14 | WP_073158394.1 | -
Tryptophanase  L cysteine | L-Cysteine + H2O -> H+ + Hydrogen sulfide + Ammonium + Pyruvate | cytosol | 4.4.1.1, 4.4.1.28, 4.4.1.8 | WP_073154337.1 | -
2 keto 4 methylthiobutyrate transamination | L-Aspartate + 2-keto-4-methylthiobutyrate -> L-Methionine + Oxaloacetate | cytosol | - | WP_073155330.1 | -

Genes: WP_073155553.1, WP_073155562.1, WP_073155010.1, WP_073152623.1, WP_073155331.1, WP_073154187.1, WP_073155332.1, WP_073152701.1, WP_073154712.1, WP_073154710.1, WP_073154713.1, WP_073151483.1, WP_073154188.1, WP_073154214.1, WP_073158394.1, WP_073156780.1, WP_073154739.1, WP_073154170.1, WP_073154742.1, WP_073154709.1, WP_073153875.1, WP_073154337.1, WP_073155330.1